A KEGG organism pathway
Organism: Apostichopus japonicus (Japanese sea cucumber) (Eukaryotes > Animals > other Deuterostomes > Echinoderms)
Genes are placed on KEGG's reference pathway by orthology. The organism may not use every step.
Only part of this genome's gene assignments is listed here.

Reaction sequence 1:
Step 1: 1-Phosphatidyl-D-myo-inositol => 1-Phosphatidyl-1D-myo-inositol 4-phosphate. ATP + 1-Phosphatidyl-D-myo-inositol <=> ADP + 1-Phosphatidyl-1D-myo-inositol 4-phosphate (R03361, EC 2.7.1.67). Catalysed by phosphatidylinositol 4-kinase A: 139980495; phosphatidylinositol 4-kinase type 2: 139967935; phosphatidylinositol 4-kinase B: 139954769.
Step 2: 1-Phosphatidyl-1D-myo-inositol 4-phosphate => 1-Phosphatidyl-D-myo-inositol 4,5-bisphosphate. ATP + 1-Phosphatidyl-1D-myo-inositol 4-phosphate <=> ADP + 1-Phosphatidyl-D-myo-inositol 4,5-bisphosphate (R03469, EC 2.7.1.68). Catalysed by 1-phosphatidylinositol-4-phosphate 5-kinase: 139966961.
Step 3: 1-Phosphatidyl-D-myo-inositol 4,5-bisphosphate => D-myo-Inositol 1,4,5-trisphosphate. 1-Phosphatidyl-D-myo-inositol 4,5-bisphosphate + H2O <=> D-myo-Inositol 1,4,5-trisphosphate + 1,2-Diacyl-sn-glycerol (R03435, EC 3.1.4.11). Catalysed by phosphatidylinositol phospholipase C, gamma-1: 139964506, 139964542; phosphatidylinositol phospholipase C, delta: 139964426; phosphatidylinositol phospholipase C, beta: 139970445; phosphatidylinositol phospholipase C, eta: 139976251.
Step 4: D-myo-Inositol 1,4,5-trisphosphate => 1D-myo-Inositol 1,3,4,5-tetrakisphosphate. ATP + D-myo-Inositol 1,4,5-trisphosphate <=> ADP + 1D-myo-Inositol 1,3,4,5-tetrakisphosphate (R03433, EC 2.7.1.127). Catalysed by 1D-myo-inositol-triphosphate 3-kinase: 139972133.

Reaction sequence 2:
Step 1: 1D-myo-Inositol 1,3,4,5-tetrakisphosphate => 1D-myo-Inositol 1,3,4-trisphosphate. 1D-myo-Inositol 1,3,4,5-tetrakisphosphate + H2O <=> 1D-myo-Inositol 1,3,4-trisphosphate + Orthophosphate (R03430, EC 3.1.3.56). Catalysed by inositol polyphosphate 5-phosphatase INPP5A: 139967912; inositol polyphosphate 5-phosphatase INPP5J/K: 139981395.
Step 2: 1D-myo-Inositol 1,3,4-trisphosphate => D-myo-Inositol 3,4-bisphosphate. 1D-myo-Inositol 1,3,4-trisphosphate + H2O <=> D-myo-Inositol 3,4-bisphosphate + Orthophosphate (R03427, EC 3.1.3.57). Catalysed by inositol polyphosphate 1-phosphatase: 139958498.
Step 3: D-myo-Inositol 3,4-bisphosphate => 1D-myo-Inositol 3-phosphate. D-myo-Inositol 3,4-bisphosphate + H2O <=> 1D-myo-Inositol 3-phosphate + Orthophosphate (R04372, EC 3.1.3.66). Catalysed by inositol polyphosphate-4-phosphatase: 139980042.
Step 4: 1D-myo-Inositol 3-phosphate => myo-Inositol. 1D-myo-Inositol 3-phosphate + H2O <=> myo-Inositol + Orthophosphate (R01187, EC 3.1.3.25). Catalysed by myo-inositol-1(or 4)-monophosphatase: 139959085.

Reaction sequence 3 (genes listed for only part of it):
Step 1: 1D-myo-Inositol 1,3,4-trisphosphate => 1D-myo-Inositol 1,3,4,6-tetrakisphosphate. ATP + 1D-myo-Inositol 1,3,4-trisphosphate <=> ADP + 1D-myo-Inositol 1,3,4,6-tetrakisphosphate (R03429, EC 2.7.1.159). Catalysed by inositol-1,3,4-trisphosphate 5/6-kinase / inositol-tetrakisphosphate 1-kinase: 139972004.
Step 2: 1D-myo-Inositol 1,3,4,6-tetrakisphosphate => 1D-myo-Inositol 1,3,4,5,6-pentakisphosphate. Reaction R03478.
Step 3: 1D-myo-Inositol 1,3,4,5,6-pentakisphosphate => Phytic acid. Phytic acid + ADP <=> 1D-myo-Inositol 1,3,4,5,6-pentakisphosphate + ATP (R05202, EC 2.7.1.158). Catalysed by inositol-pentakisphosphate 2-kinase: 139961436.

Further reactions:
- 1-Phosphatidyl-D-myo-inositol => Inositol 1-phosphate. 1-Phosphatidyl-D-myo-inositol + H2O <=> Inositol 1-phosphate + 1,2-Diacyl-sn-glycerol (R03332, EC 3.1.4.11). Catalysed by phosphatidylinositol phospholipase C, gamma-1: 139964506, 139964542; phosphatidylinositol phospholipase C, delta: 139964426; phosphatidylinositol phospholipase C, beta: 139970445; phosphatidylinositol phospholipase C, eta: 139976251.
- Inositol 1-phosphate => myo-Inositol. Inositol 1-phosphate + H2O <=> myo-Inositol + Orthophosphate (R01185, EC 3.1.3.25). Catalysed by myo-inositol-1(or 4)-monophosphatase: 139959085.
- myo-Inositol <=> 2,4,6/3,5-Pentahydroxycyclohexanone. myo-Inositol + NAD+ <=> 2,4,6/3,5-Pentahydroxycyclohexanone + NADH + H+ (R01183, EC 1.1.1.18). Catalysed by myo-inositol 2-dehydrogenase / D-chiro-inositol 1-dehydrogenase: 139973841, 139976255, 139976314.
- Glycerone phosphate => D-Glyceraldehyde 3-phosphate. D-Glyceraldehyde 3-phosphate <=> Glycerone phosphate (R01015, EC 5.3.1.1). Catalysed by triosephosphate isomerase (TIM): 139975819, 139976517.
- myo-Inositol => D-Glucuronate. myo-Inositol + Oxygen <=> D-Glucuronate + H2O (R01184, EC 1.13.99.1). Catalysed by inositol oxygenase: 139981188.
- myo-Inositol => 1-Phosphatidyl-D-myo-inositol. CDP-diacylglycerol + myo-Inositol <=> CMP + 1-Phosphatidyl-D-myo-inositol (R01802, EC 2.7.8.11). Catalysed by CDP-diacylglycerol--inositol 3-phosphatidyltransferase: 139981632.
- 1-Phosphatidyl-D-myo-inositol => 1-Phosphatidyl-1D-myo-inositol 3-phosphate. ATP + 1-Phosphatidyl-D-myo-inositol <=> ADP + 1-Phosphatidyl-1D-myo-inositol 3-phosphate (R03362, EC 2.7.1.137, 2.7.1.154). Catalysed by phosphatidylinositol 3-kinase: 139978249; phosphatidylinositol-4-phosphate 3-kinase: 139969756.
- 1-Phosphatidyl-1D-myo-inositol 3-phosphate => 1-Phosphatidyl-D-myo-inositol. 1-Phosphatidyl-1D-myo-inositol 3-phosphate + H2O <=> 1-Phosphatidyl-D-myo-inositol + Orthophosphate (R03363, EC 3.1.3.67). Catalysed by phosphatidylinositol-3,4,5-trisphosphate 3-phosphatase and dual-specificity protein phosphatase PTEN: 139968571, 139968998.
- Phosphatidylinositol-3,4,5-trisphosphate => 1-Phosphatidyl-D-myo-inositol 4,5-bisphosphate. Phosphatidylinositol-3,4,5-trisphosphate + H2O <=> 1-Phosphatidyl-D-myo-inositol 4,5-bisphosphate + Orthophosphate (R04513, EC 3.1.3.67). Catalysed by phosphatidylinositol-3,4,5-trisphosphate 3-phosphatase and dual-specificity protein phosphatase PTEN: 139968571, 139968998.
- 1-Phosphatidyl-D-myo-inositol 4,5-bisphosphate => 1-Phosphatidyl-1D-myo-inositol 4-phosphate. 1-Phosphatidyl-D-myo-inositol 4,5-bisphosphate + H2O <=> 1-Phosphatidyl-1D-myo-inositol 4-phosphate + Orthophosphate (R04404, EC 3.1.3.36). Catalysed by inositol polyphosphate 5-phosphatase INPP5B/F: 139962885, 139979766, 139979767; inositol polyphosphate 5-phosphatase INPP5E: 139963542; synaptojanin: 139982576.
- 1-Phosphatidyl-1D-myo-inositol 4-phosphate => 1-Phosphatidyl-1D-myo-inositol 3,4-bisphosphate. ATP + 1-Phosphatidyl-1D-myo-inositol 4-phosphate <=> ADP + 1-Phosphatidyl-1D-myo-inositol 3,4-bisphosphate (R05795, EC 2.7.1.154). Catalysed by phosphatidylinositol-4-phosphate 3-kinase: 139969756.
- 1-Phosphatidyl-1D-myo-inositol 3,4-bisphosphate => 1-Phosphatidyl-1D-myo-inositol 3-phosphate. 1-Phosphatidyl-1D-myo-inositol 3,4-bisphosphate + H2O <=> 1-Phosphatidyl-1D-myo-inositol 3-phosphate + Orthophosphate (R07299, EC 3.1.3.66). Catalysed by inositol polyphosphate-4-phosphatase: 139980042.
- 1-Phosphatidyl-1D-myo-inositol 3-phosphate => 1-Phosphatidyl-1D-myo-inositol 3,5-bisphosphate. ATP + 1-Phosphatidyl-1D-myo-inositol 3-phosphate <=> ADP + 1-Phosphatidyl-1D-myo-inositol 3,5-bisphosphate (R05802, EC 2.7.1.150). Catalysed by 1-phosphatidylinositol-3-phosphate 5-kinase: 139964689.
- 1-Phosphatidyl-1D-myo-inositol 3,5-bisphosphate => 1-Phosphatidyl-1D-myo-inositol 5-phosphate. 1-Phosphatidyl-1D-myo-inositol 3,5-bisphosphate + H2O <=> 1-Phosphatidyl-1D-myo-inositol 5-phosphate + Orthophosphate (R10928, EC 3.1.3.95). Catalysed by myotubularin-related protein 1/2: 139980304; myotubularin-related protein 3/4: 139980602; myotubularin-related protein 6/7/8: 139979403; myotubularin-related protein 14: 139961940.
- 1-Phosphatidyl-1D-myo-inositol 5-phosphate => 1-Phosphatidyl-D-myo-inositol 4,5-bisphosphate. ATP + 1-Phosphatidyl-1D-myo-inositol 5-phosphate <=> ADP + 1-Phosphatidyl-D-myo-inositol 4,5-bisphosphate (R05803, EC 2.7.1.149). Catalysed by 1-phosphatidylinositol-5-phosphate 4-kinase: 139958623.
- 1-Phosphatidyl-D-myo-inositol 4,5-bisphosphate => Phosphatidylinositol-3,4,5-trisphosphate. ATP + 1-Phosphatidyl-D-myo-inositol 4,5-bisphosphate <=> ADP + Phosphatidylinositol-3,4,5-trisphosphate (R04545, EC 2.7.1.153). Catalysed by phosphatidylinositol-4,5-bisphosphate 3-kinase catalytic subunit alpha/beta/delta: 139975976, 139976304.
- Phosphatidylinositol-3,4,5-trisphosphate => 1-Phosphatidyl-1D-myo-inositol 3,4-bisphosphate. Phosphatidylinositol-3,4,5-trisphosphate + H2O <=> 1-Phosphatidyl-1D-myo-inositol 3,4-bisphosphate + Orthophosphate (R09827, EC 3.1.3.36, 3.1.3.86). Catalysed by inositol polyphosphate 5-phosphatase INPP5B/F: 139962885, 139979766, 139979767; phosphatidylinositol-3,4,5-trisphosphate 5-phosphatase 2: 139974882; inositol polyphosphate 5-phosphatase INPP5E: 139963542; synaptojanin: 139982576.
- 1-Phosphatidyl-1D-myo-inositol 3,5-bisphosphate => 1-Phosphatidyl-1D-myo-inositol 3-phosphate. 1-Phosphatidyl-1D-myo-inositol 3,5-bisphosphate + H2O <=> 1-Phosphatidyl-1D-myo-inositol 3-phosphate + Orthophosphate (R12124, EC 3.1.3.-). Catalysed by phosphatidylinositol 3,5-bisphosphate 5-phosphatase: 139962455.
- 1-Phosphatidyl-1D-myo-inositol 4-phosphate => 1-Phosphatidyl-D-myo-inositol. 1-Phosphatidyl-1D-myo-inositol 4-phosphate + H2O <=> 1-Phosphatidyl-D-myo-inositol + Orthophosphate (R11680, EC 3.1.3.-). Catalysed by phosphatidylinositol 4-phosphatase: 139964458; phosphatidylinositol 4-phosphatase: 139968013.
- D-myo-Inositol 1,4,5-trisphosphate => 1D-myo-Inositol 1,4-bisphosphate. D-myo-Inositol 1,4,5-trisphosphate + H2O <=> 1D-myo-Inositol 1,4-bisphosphate + Orthophosphate (R03394, EC 3.1.3.56). Catalysed by inositol polyphosphate 5-phosphatase INPP5A: 139967912; inositol polyphosphate 5-phosphatase INPP5J/K: 139981395.
- 1D-myo-Inositol 1,4-bisphosphate => myo-Inositol 4-phosphate. 1D-myo-Inositol 1,4-bisphosphate + H2O <=> myo-Inositol 4-phosphate + Orthophosphate (R03393, EC 3.1.3.57). Catalysed by inositol polyphosphate 1-phosphatase: 139958498.
- myo-Inositol 4-phosphate => myo-Inositol. myo-Inositol 4-phosphate + H2O <=> myo-Inositol + Orthophosphate (R01186, EC 3.1.3.25). Catalysed by myo-inositol-1(or 4)-monophosphatase: 139959085.
- 1D-myo-Inositol 1,3,4,5-tetrakisphosphate => D-myo-Inositol 1,4,5-trisphosphate. 1D-myo-Inositol 1,3,4,5-tetrakisphosphate + H2O <=> D-myo-Inositol 1,4,5-trisphosphate + Orthophosphate (R03434, EC 3.1.3.62). Catalysed by multiple inositol-polyphosphate phosphatase / 2,3-bisphosphoglycerate 3-phosphatase: 139968637.
- 1D-myo-Inositol 1,3,4-trisphosphate => 1D-myo-Inositol 1,3,4,5-tetrakisphosphate. ATP + 1D-myo-Inositol 1,3,4-trisphosphate <=> ADP + 1D-myo-Inositol 1,3,4,5-tetrakisphosphate (R03428, EC 2.7.1.159). Catalysed by inositol-1,3,4-trisphosphate 5/6-kinase / inositol-tetrakisphosphate 1-kinase: 139972004.
- Phytic acid => 1-Diphosinositol pentakisphosphate. ATP + Phytic acid <=> ADP + 1-Diphosinositol pentakisphosphate (R05799, EC 2.7.4.24). Catalysed by inositol-hexakisphosphate/diphosphoinositol-pentakisphosphate 1-kinase: 139966254.
- 1-Diphosinositol pentakisphosphate => 1D-myo-Inositol 1,5-bis(diphosphate) 2,3,4,6-tetrakisphosphate. ATP + 1-Diphosinositol pentakisphosphate <=> ADP + 1D-myo-Inositol 1,5-bis(diphosphate) 2,3,4,6-tetrakisphosphate (R10548, EC 2.7.4.21). Catalysed by inositol-hexakisphosphate 5-kinase: 139958497, 139958622.
- Phytic acid => 5-PP-InsP5. ATP + Phytic acid <=> ADP + 5-PP-InsP5 (R09087, EC 2.7.4.21). Catalysed by inositol-hexakisphosphate 5-kinase: 139958497, 139958622.
- 5-PP-InsP5 => 1D-myo-Inositol 1,5-bis(diphosphate) 2,3,4,6-tetrakisphosphate. ATP + 5-PP-InsP5 <=> ADP + 1D-myo-Inositol 1,5-bis(diphosphate) 2,3,4,6-tetrakisphosphate (R08964, EC 2.7.4.24). Catalysed by inositol-hexakisphosphate/diphosphoinositol-pentakisphosphate 1-kinase: 139966254.
- 1D-myo-Inositol 3,4,5,6-tetrakisphosphate <=> 1D-myo-Inositol 1,3,4,5,6-pentakisphosphate. ATP + 1D-myo-Inositol 3,4,5,6-tetrakisphosphate <=> ADP + 1D-myo-Inositol 1,3,4,5,6-pentakisphosphate (R03479, EC 2.7.1.134). Catalysed by inositol-1,3,4-trisphosphate 5/6-kinase / inositol-tetrakisphosphate 1-kinase: 139972004.
- D-Glucose 6-phosphate <=> 1D-myo-Inositol 3-phosphate (R07324, EC 5.5.1.4). Catalysed by myo-inositol-1-phosphate synthase: 139983576.
- 1D-chiro-Inositol <=> 1-Keto-D-chiro-inositol. 1D-chiro-Inositol + NAD+ <=> 1-Keto-D-chiro-inositol + NADH + H+ (R09951, EC 1.1.1.369). Catalysed by myo-inositol 2-dehydrogenase / D-chiro-inositol 1-dehydrogenase: 139973841, 139976255, 139976314.

Name of this pathway: Inositol phosphate metabolism - Apostichopus japonicus (Japanese sea cucumber)
KEGG pathway ajj00562
Class: Metabolism > Carbohydrate metabolism

Modules complete in this genome:
- Inositol phosphate metabolism, PI=> PIP2 => Ins(1,4,5)P3 => Ins(1,3,4,5)P4 (M00130)
- Inositol phosphate metabolism, Ins(1,3,4,5)P4 => Ins(1,3,4)P3 => myo-inositol (M00131)
